Organism: Rattus norvegicus

Receptors in cell-cell communication lists:
Calcr (Calcitonin receptor): listed by ConnectomeDB2025; inferred from the human pair; PMID 11560994
Cd93 (Complement component C1q receptor): listed by ConnectomeDB2025; inferred from the human pair; PMID 9476117
Lrp1 (Prolow-density lipoprotein receptor-related protein 1): listed by ConnectomeDB2025; inferred from the human pair; PMID 11560994, 21054788

Ligand: Mbl2
Protein name: Mannose-binding protein C